A KEGG organism pathway
Organism: Yamadazyma tenuis (Eukaryotes > Fungi > Ascomycetes > Pichiomycetes)
The steps and any description are KEGG's general ones. This genome's genes are matched to them by orthology.

[Reaction sequence 1 (genes listed for only part of it)]
1) Glycine + NAD+ => ADP-5-ethyl-4-methylthiazole-2-carboxylate. Reaction R10685. No gene is listed for this step.
2) ADP-5-ethyl-4-methylthiazole-2-carboxylate => 2-(2-Carboxy-4-methylthiazol-5-yl)ethyl phosphate. Reaction R10711. No gene is listed for this step.
3) New starting compound: Pyridoxal phosphate => 4-Amino-2-methyl-5-(phosphooxymethyl)pyrimidine. Reaction R10686. No gene is listed for this step.
4) 4-Amino-2-methyl-5-(phosphooxymethyl)pyrimidine => 4-Amino-5-hydroxymethyl-2-methylpyrimidine diphosphate. ATP + 4-Amino-2-methyl-5-(phosphooxymethyl)pyrimidine <=> ADP + 4-Amino-5-hydroxymethyl-2-methylpyrimidine diphosphate (R04509, EC 2.7.4.7). Catalysed by hydroxymethylpyrimidine/phosphomethylpyrimidine kinase / thiaminase: THI20 (18246255).
5) 4-Amino-5-hydroxymethyl-2-methylpyrimidine diphosphate + 2-(2-Carboxy-4-methylthiazol-5-yl)ethyl phosphate => Thiamin monophosphate. 4-Amino-5-hydroxymethyl-2-methylpyrimidine diphosphate + 2-(2-Carboxy-4-methylthiazol-5-yl)ethyl phosphate <=> Thiamin monophosphate + Diphosphate + CO2 (R10712, EC 2.5.1.3). Catalysed by thiamine-phosphate diphosphorylase / hydroxyethylthiazole kinase: THI6 (18245501).
6) Thiamin monophosphate => Thiamine. Thiamin monophosphate + H2O <=> Thiamine + Orthophosphate (R02135, EC 3.1.3.1, 3.1.3.2). Catalysed by alkaline phosphatase: PHO8_2 (18247446), PHO8_1 (18249548); acid phosphatase: PSN45_001159 (18246033).
7) Thiamine => Thiamin diphosphate. ATP + Thiamine <=> AMP + Thiamin diphosphate (R00619, EC 2.7.6.2). Catalysed by thiamine pyrophosphokinase: THI80 (18246084).

[Further reactions]
* 5-(2-Hydroxyethyl)-4-methylthiazole => 4-Methyl-5-(2-phosphooxyethyl)thiazole. ATP + 5-(2-Hydroxyethyl)-4-methylthiazole <=> ADP + 4-Methyl-5-(2-phosphooxyethyl)thiazole (R04448, EC 2.7.1.50). Catalysed by thiamine-phosphate diphosphorylase / hydroxyethylthiazole kinase: THI6.
* 4-Amino-5-hydroxymethyl-2-methylpyrimidine => 4-Amino-2-methyl-5-(phosphooxymethyl)pyrimidine. ATP + 4-Amino-5-hydroxymethyl-2-methylpyrimidine <=> ADP + 4-Amino-2-methyl-5-(phosphooxymethyl)pyrimidine (R03471, EC 2.7.1.49). Catalysed by hydroxymethylpyrimidine/phosphomethylpyrimidine kinase / thiaminase: THI20.
* 4-Amino-5-hydroxymethyl-2-methylpyrimidine diphosphate + 4-Methyl-5-(2-phosphooxyethyl)thiazole => Thiamin monophosphate. 4-Amino-5-hydroxymethyl-2-methylpyrimidine diphosphate + 4-Methyl-5-(2-phosphooxyethyl)thiazole <=> Diphosphate + Thiamin monophosphate (R03223, EC 2.5.1.3). Catalysed by thiamine-phosphate diphosphorylase / hydroxyethylthiazole kinase: THI6.
* Thiamin diphosphate => Thiamin triphosphate. Thiamin diphosphate + ADP <=> Thiamin triphosphate + AMP (R11319, EC 2.7.4.3). Catalysed by adenylate kinase: ADK1 (18246662).
* Thiamine => 4-Amino-5-hydroxymethyl-2-methylpyrimidine + 5-(2-Hydroxyethyl)-4-methylthiazole. Thiamine + H2O <=> 4-Amino-5-hydroxymethyl-2-methylpyrimidine + 5-(2-Hydroxyethyl)-4-methylthiazole + H+ (R02133, EC 3.5.99.2). Catalysed by hydroxymethylpyrimidine/phosphomethylpyrimidine kinase / thiaminase: THI20.
* 4-Amino-5-aminomethyl-2-methylpyrimidine => 4-Amino-5-hydroxymethyl-2-methylpyrimidine. 4-Amino-5-aminomethyl-2-methylpyrimidine + H2O <=> 4-Amino-5-hydroxymethyl-2-methylpyrimidine + Ammonia (R09993, EC 3.5.99.2). Catalysed by hydroxymethylpyrimidine/phosphomethylpyrimidine kinase / thiaminase: THI20.
* [Enzyme]-cysteine + L-Cysteine => [Enzyme]-S-sulfanylcysteine. [Enzyme]-cysteine + L-Cysteine <=> [Enzyme]-S-sulfanylcysteine + L-Alanine (R07460, EC 2.8.1.7). Catalysed by cysteine desulfurase: SPL1 (18246450).

The pathway described above: Thiamine metabolism - Yamadazyma tenuis
KEGG pathway cten00730
Class: Metabolism > Metabolism of cofactors and vitamins
